Exchange and demand reactions in Methyloceanibacter methanicus R 67174
Subsystem of EMBL GEMs Methyloceanibacter methanicus R 67174, a genome-scale metabolic model of Methyloceanibacter methanicus R 67174. It holds 120 reactions.

Boundary reactions, extracellular space, both ways: (S)-Propane-1,2-diol; D-Glucose; H2O; 2-Dehydro-D-gluconate; H+; L-Leucine; L-Alanine; Chloride; 5-Methylthio-D-ribose; Acetoacetate; Acetaldehyde; Acetate; Phosphate; Adenosine; Inosine; Ammonium; D-Alanyl-D-alanine; L-Asparagine; D-Alanine; Glycine; L-Arginine; Fe3+; L-Lysine; Ornithine; Potassium; L-Proline; Methanol; Butyrate (n-C4:0); Benzoate; Calcium; Choline sulfate; Magnesium; Mn2+; Co2+; Zinc; Succinate; Formate; Oxalate; CO2; Cu2+; O2; Cytidine; Diacetyl; Deoxyadenosine; Decanoate (n-C10:0); Deoxycytidine; D-Lactate; Deoxyribose; D-Serine; Deoxyuridine; D-Galacturonate; Ethanol; H2; Fe2+; Enterochelin; Fe-enterobactin; D-Fructose; Sn-Glycero-3-phosphoethanolamine; D-Galactose; Beta D-Galactose; Reduced glutathione; D-Glucarate; D-Glucuronate; Glycerol 3-phosphate; D-Glyceraldehyde; Glycine betaine; Glycerol; Guanine; Hydrogen sulfide; L-Histidine; 4-Hydroxyphenylacetate; Hypoxanthine; Hexanoate (n-C6:0); Taurine; L-Isoleucine; KDO(2)-lipid IV(A); Maltopentaose; Two linked disacharide pentapeptide murein units (uncrosslinked, middle of chain); Two disacharide linked murein units, pentapeptide crosslinked tetrapeptide (A2pm->D-ala) (middle of chain); Three disacharide linked murein units (pentapeptide crosslinked tetrapeptide (A2pm->D-ala) tetrapeptide corsslinked tetrapeptide (A2pm->D-ala)) (middle of chain); Two disacharide linked murein units, tetrapeptide corsslinked tetrapeptide (A2pm->D-ala) (middle of chain); Three disacharide linked murein units (tetrapeptide crosslinked tetrapeptide (A2pm->D-ala) & tetrapeptide corsslinked tetrapeptide (A2pm->D-ala)) (middle of chain); Two linked disacharide pentapeptide and tetrapeptide murein units (uncrosslinked, middle of chain); Two linked disacharide tetrapeptide murein units (uncrosslinked, middle of chain); Two linked disacharide tetrapeptide and tripeptide murein units (uncrosslinked, middle of chain); Two linked disacharide pentapeptide and tripeptide murein units (uncrosslinked, middle of chain); Molybdate; Undecaprenyl-diphospho-N-acetylmuramoyl-(N-acetylglucosamine)-L-ala-D-glu-meso-2,6-diaminopimeloyl-D-ala-D-ala; Undecaprenyl diphosphate; NMN; Nitrite; N Ribosylnicotinamide C11H15N2O5; Nitrate; Uridine; Octanoate (n-C8:0); (R)-Pantothenate; Propionate (n-C3:0); Phenylpropanoate; L-Prolinylglycine; O-Phospho-L-serine; Pyruvate; Sulfate; L-Tyrosine; L-Valine; Spermidine; Urea; D-Ribose; D-Sorbitol; Sulfur; L-tartrate; Thymidine; Toluene; Thiosulfate; Undecaprenyl phosphate; Xanthine.
Boundary reactions, cytosol, leaves the system: 4-Hydroxy-benzyl alcohol; 5'-deoxyribose; Bis-molybdopterin guanine dinucleotide; Heme O; Lipoate (protein bound).